# Vesicle trafficking > multi-pathway trafficking regulation > clathrin coated vesicle (CCV) machinery > TPLATE cargo co-adaptor complex > component CAP1/ECA4

Organism: Glycine max
Source: MapMan bin assignment (MapMan store resource 533)

Genes assigned to this bin (2):
- LOC100787076 (putative clathrin assembly protein At2g25430)
- LOC100803282 (putative clathrin assembly protein At2g25430)

Identifier: 22.5.1.7.6
Parent bin: Vesicle trafficking > multi-pathway trafficking regulation > clathrin coated vesicle (CCV) machinery > TPLATE cargo co-adaptor complex
